MapMan bin: Protein translocation > endoplasmic reticulum > co-translational insertion system > Sec61 subcomplex > subunit beta
Species: Lolium perenne
Database: MapMan bin assignment (PLAZA 5.0)
Identifier: 23.3.1.3.2
Parent bin: Protein translocation > endoplasmic reticulum > co-translational insertion system > Sec61 subcomplex

Genes assigned to this bin (2):
- V3.Lp_chr3_0G12494
- V3.Lp_chr4_0G13194
